Organism: Gluconobacter oxydans 621H. Proteins placed by automatic annotation (unreviewed entries).

Sub-pathway: L-homocysteine from S-adenosyl-L-homocysteine
Step 1 of 1: adenosylhomocysteinase (EC 3.13.2.1). Genes: ahcY (GOX1078, Q5FRZ9)
  S-adenosyl-L-homocysteine + H2O = L-homocysteine + adenosine [RHEA:21708]

Pathway: L-homocysteine biosynthesis (amino-acid biosynthesis) in Gluconobacter oxydans 621H.
